A KEGG organism pathway
Organism: Tachyglossus aculeatus (Australian echidna) (Eukaryotes > Animals > Mammals > Monotremata)
Projected from a reference pathway through KEGG orthologs, so not all of it need apply to this organism.
Only part of this genome's gene assignments is listed here.

## Interactions and regulation (reference wiring, genes placed by orthology)
NGF activates NTRK1 and NGFR by binding.
NTRK1 activates KIDINS220, SH2B2, SH2B3/SH2B1, SHC1/SHC2 and IRS1 by phosphorylation.
NTRK1 activates FRS2 and PLCG1/PLCG2.
NTRK1 binds GRB2, ABL1 and MATK.
FRS2 binds CRK/CRKL/119943490 [CRK].
CRK/CRKL/119943490 [CRK] binds RAPGEF1.
RAPGEF1 activates RAP1A/RAP1B.
RAP1A/RAP1B activates BRAF.
BRAF activates MAP2K1/MAP2K2.
MAP2K1/MAP2K2 activates MAPK3 by phosphorylation.
MAPK3 activates RPS6KA6 group (RPS6KA6, RPS6KA3, RPS6KA1, RPS6KA2) and RPS6KA5 by phosphorylation.
MAPK3 inhibits HRAS/KRAS/NRAS by phosphorylation.
HRAS/KRAS/NRAS activates RAF1/BRAF and PIK3R1 group (PIK3R1, PIK3R2, PIK3CB, PIK3CD, PIK3CA, 119939968 [PIK3R1_2_3]).
HRAS/KRAS/NRAS indirectly activates MAP3K3/119936225 [MAP3K3].
HRAS/KRAS/NRAS indirectly activates MAPK13 group (MAPK13, MAPK14, MAPK11, MAPK12) by phosphorylation.
MAP3K3/119936225 [MAP3K3] activates MAP2K5 by phosphorylation.
MAP2K5 activates MAPK7 by phosphorylation.
MAPK7 activates RPS6KA6 group by phosphorylation.
RPS6KA6 group activates ATF4 by phosphorylation.
RPS6KA6 group inhibits HRAS/KRAS/NRAS by phosphorylation.
ATF4 induces expression of BCL2.
RAF1/BRAF activates MAP2K1/MAP2K2 by phosphorylation.
MAPK13 group activates MAPKAPK2 by phosphorylation.
MAPKAPK2 activates ATF4.
PIK3R1 group activates AKT1/AKT3/AKT2 and PDPK1 via Phosphatidylinositol-3,4,5-trisphosphate.
PDPK1 activates AKT1/AKT3/AKT2.
AKT1/AKT3/AKT2 indirectly phosphorylates NFKBIB/NFKBIA/NFKBIE.
AKT1/AKT3/AKT2 inhibits FOXO3, BAD and GSK3B by phosphorylation.
FOXO3 induces expression of FASLG.
NFKBIB/NFKBIA/NFKBIE dissociates from NFKB1/RELA/119941757 [RELA].
RPS6KA5 activates ATF4 by phosphorylation.
KIDINS220 binds CRK/CRKL/119943490 [CRK].
SH2B3/SH2B1 binds GRB2.
GRB2 binds SOS1/SOS2 and PTPN11/119928905 [PTPN11].
PTPN11/119928905 [PTPN11] binds PIK3R1 group.
SOS1/SOS2 activates HRAS/KRAS/NRAS.
SH2B2 binds GRB2.
IRS1 activates PIK3R1 group.
SHC1/SHC2 binds GAB1 and GRB2.
GAB1 binds PIK3R1 group.
PLCG1/PLCG2 activates PRKCD via Diacylglycerol.
PLCG1/PLCG2 activates CALM1 group (CALM1, CALM2, CALM3, CALML4, 119920928 [CALM], 119921013 [CALM]) via Calcium cation.
CALM1 group activates CAMK2A group (CAMK2A, CAMK2G, CAMK2B, CAMK2D, CAMK4, 119919524 [CAMK4]).
CAMK2A group indirectly activates ATF4.
PRKCD activates MAP2K1/MAP2K2.
NGFR binds ARHGDIA/ARHGDIG/ARHGDIB, PRDM4, TRAF6, RIPK2/119919844 [RIPK2], IRAK1 group (IRAK1, IRAK2, IRAK3, IRAK4) and SORT1.
NGFR inhibits RHOA/119929709 [RHOA].
NGFR activates CDC42 and RAC1.
NGFR inhibits PIK3R1 group via N-Acylsphingosine.
ARHGDIA/ARHGDIG/ARHGDIB activates RHOA/119929709 [RHOA].
TRAF6 activates MAPK8/MAPK10/MAPK9.
MAPK8/MAPK10/MAPK9 activates JUN and TP53.
TP53 activates BAX.
RAC1 activates MAP3K1 and MAP3K5.
MAP3K5 activates MAP2K7.
MAP2K7 activates MAPK8/MAPK10/MAPK9.
MAP3K1 activates MAP2K7.
CDC42 activates MAP3K1 and MAP3K5.
BDNF activates NTRK2 and NGFR by binding.
NTRK2 activates SH2B2, SH2B3/SH2B1, SHC1/SHC2 and IRS1 by phosphorylation.
NTRK2 binds GRB2, ABL1 and MATK.
NTRK2 activates PLCG1/PLCG2.
NTF4 activates NTRK2 and NGFR by binding.
NTF3 activates NTRK1, NTRK2, NTRK3 and NGFR by binding.
NTRK3 activates SH2B2, SH2B3/SH2B1, SHC1/SHC2 and IRS1 by phosphorylation.
NTRK3 binds GRB2, ABL1 and MATK.
NTRK3 activates PLCG1/PLCG2.
TP73 inhibits TP53.
The complex of IRAK1 group + TRAF6 indirectly activates IKBKB.
IKBKB phosphorylates NFKBIB/NFKBIA/NFKBIE.

## Genes
PIK3CB (119925316): phosphatidylinositol-4,5-bisphosphate 3-kinase catalytic subunit alpha/beta/delta [K00922; EC 2.7.1.153]
PIK3CD (119928657): phosphatidylinositol-4,5-bisphosphate 3-kinase catalytic subunit alpha/beta/delta [K00922; EC 2.7.1.153]
PIK3CA (119950473): phosphatidylinositol-4,5-bisphosphate 3-kinase catalytic subunit alpha/beta/delta [K00922; EC 2.7.1.153]
PLCG1 (119931346): phosphatidylinositol phospholipase C, gamma-1 [K01116; EC 3.1.4.11]
BAD (119943754): Bcl-2-antagonist of cell death [K02158]
BAX (119933361): apoptosis regulator BAX [K02159]
BCL2 (119948810): apoptosis regulator Bcl-2 [K02161]
119920928: calmodulin [K02183]
119921013: calmodulin [K02183]
CALM1 (119927533): calmodulin [K02183]
CALM2 (119932203): calmodulin [K02183]
CALM3 (119945714): calmodulin [K02183]
CALML4 (119945936): calmodulin [K02183]
NFKB1 (119947659): nuclear factor NF-kappa-B p105 subunit [K02580]
NFKBIB (119945840): NF-kappa-B inhibitor beta [K02581]
NGF (119930653): nerve growth factor, beta [K02582]
NGFR (119934836): tumor necrosis factor receptor superfamily member 16 [K02583]
119939968: phosphoinositide-3-kinase regulatory subunit alpha/beta/delta [K02649]
PIK3R1 (119944606): phosphoinositide-3-kinase regulatory subunit alpha/beta/delta [K02649]
PIK3R2 (119950141): phosphoinositide-3-kinase regulatory subunit alpha/beta/delta [K02649]
HRAS (119943939): GTPase HRas [K02833]
GSK3B (119938249): glycogen synthase kinase 3 beta [K03083; EC 2.7.11.26]
SOS1 (119919742): son of sevenless [K03099]
SOS2 (119936718): son of sevenless [K03099]
TRAF6 (119943574): TNF receptor-associated factor 6 [K03175; EC 2.3.2.27]
NTRK1 (119947138): neurotrophic tyrosine kinase receptor type 1 [K03176; EC 2.7.10.1]
RAP1A (119930702): Ras-related protein Rap-1A [K04353]
BDNF (119943514): brain-derived neurotrophic factor [K04355]
NTF3 (119946574): neurotrophin 3 [K04356]
NTRK2 (119947814): neurotrophic tyrosine kinase receptor type 2 [K04360; EC 2.7.10.1]
GRB2 (119921987): growth factor receptor-bound protein 2 [K04364]
BRAF (119933004): B-Raf proto-oncogene serine/threonine-protein kinase [K04365; EC 2.7.11.1]
RAF1 (119950321): RAF proto-oncogene serine/threonine-protein kinase [K04366; EC 2.7.11.1]
MAP2K1 (119946061): mitogen-activated protein kinase kinase 1 [K04368; EC 2.7.12.2]
MAP2K2 (119949207): mitogen-activated protein kinase kinase 2 [K04369; EC 2.7.12.2]
MAPK3 (119942057): mitogen-activated protein kinase 1/3 [K04371; EC 2.7.11.24]
RPS6KA6 (119929733): ribosomal protein S6 kinase alpha-1/2/3/6 [K04373; EC 2.7.11.1]
RPS6KA3 (119937623): ribosomal protein S6 kinase alpha-1/2/3/6 [K04373; EC 2.7.11.1]
RPS6KA1 (119938067): ribosomal protein S6 kinase alpha-1/2/3/6 [K04373; EC 2.7.11.1]
RPS6KA2 (119939375): ribosomal protein S6 kinase alpha-1/2/3/6 [K04373; EC 2.7.11.1]
ATF4 (119937182): cyclic AMP-dependent transcription factor ATF-4 [K04374]
FASLG (119938602): tumor necrosis factor ligand superfamily member 6 [K04389]
RAC1 (119941935): Ras-related C3 botulinum toxin substrate 1 [K04392]
CDC42 (119928210): cell division control protein 42 [K04393]
MAP3K1 (119939010): mitogen-activated protein kinase kinase kinase 1 [K04416; EC 2.7.11.25]
MAP3K3 (119934242): mitogen-activated protein kinase kinase kinase 3 [K04421; EC 2.7.11.25]
119936225: mitogen-activated protein kinase kinase kinase 3 [K04421; EC 2.7.11.25]
MAP3K5 (119945193): mitogen-activated protein kinase kinase kinase 5 [K04426; EC 2.7.11.25]
MAP2K7 (119919784): mitogen-activated protein kinase kinase 7 [K04431; EC 2.7.12.2]
CRK (119939208): C-crk adapter molecule crk [K04438]
CRKL (119942445): C-crk adapter molecule crk [K04438]
119943490: C-crk adapter molecule crk [K04438]
MAPK8 (119925914): mitogen-activated protein kinase 8/9/10 (c-Jun N-terminal kinase) [K04440; EC 2.7.11.24]
MAPK10 (119947643): mitogen-activated protein kinase 8/9/10 (c-Jun N-terminal kinase) [K04440; EC 2.7.11.24]
MAPK9 (119949288): mitogen-activated protein kinase 8/9/10 (c-Jun N-terminal kinase) [K04440; EC 2.7.11.24]
MAPK13 (119930896): p38 MAP kinase [K04441; EC 2.7.11.24]
MAPK14 (119930897): p38 MAP kinase [K04441; EC 2.7.11.24]
MAPK11 (119937134): p38 MAP kinase [K04441; EC 2.7.11.24]
MAPK12 (119937152): p38 MAP kinase [K04441; EC 2.7.11.24]
MAPKAPK2 (119930895): mitogen-activated protein kinase-activated protein kinase 2 [K04443; EC 2.7.11.1]
RPS6KA5 (119931463): ribosomal protein S6 kinase alpha-5 [K04445; EC 2.7.11.1]
JUN (119933602): transcription factor AP-1 [K04448]
TP53 (119946776): tumor protein p53 [K04451]
AKT1 (119920101): RAC serine/threonine-protein kinase [K04456; EC 2.7.11.1]
AKT3 (119940742): RAC serine/threonine-protein kinase [K04456; EC 2.7.11.1]
AKT2 (119945990): RAC serine/threonine-protein kinase [K04456; EC 2.7.11.1]
MAP2K5 (119946009): mitogen-activated protein kinase kinase 5 [K04463; EC 2.7.12.2]
MAPK7 (119942315): mitogen-activated protein kinase 7 [K04464; EC 2.7.11.24]
PSEN1 (119944645): presenilin 1 [K04505; EC 3.4.23.-]
119929709: Ras homolog gene family, member A [K04513]
RHOA (119950347): Ras homolog gene family, member A [K04513]
CAMK2A (119919699): calcium/calmodulin-dependent protein kinase (CaM kinase) II [K04515; EC 2.7.11.17]
CAMK2G (119925404): calcium/calmodulin-dependent protein kinase (CaM kinase) II [K04515; EC 2.7.11.17]
CAMK2B (119935067): calcium/calmodulin-dependent protein kinase (CaM kinase) II [K04515; EC 2.7.11.17]
CAMK2D (119935597): calcium/calmodulin-dependent protein kinase (CaM kinase) II [K04515; EC 2.7.11.17]
PSEN2 (119940863): presenilin 2 [K04522; EC 3.4.23.-]
IRAK1 (119929556): interleukin-1 receptor-associated kinase 1 [K04730; EC 2.7.11.1]
IRAK2 (119919442): interleukin-1 receptor-associated kinase 2 [K04731; EC 2.7.11.1]
IRAK3 (119936582): interleukin-1 receptor-associated kinase 3 [K04732; EC 2.7.11.1]
IRAK4 (119949964): interleukin-1 receptor-associated kinase 4 [K04733; EC 2.7.11.1]
NFKBIA (119936543): NF-kappa-B inhibitor alpha [K04734]
119941757: transcription factor p65 [K04735]
RELA (119943910): transcription factor p65 [K04735]
NTRK3 (119928383): neurotrophic tyrosine kinase, receptor type 3 [K05101; EC 2.7.10.1]
PLCG2 (119934772): phosphatidylinositol phospholipase C, gamma-2 [K05859; EC 3.1.4.11]
119919524: calcium/calmodulin-dependent protein kinase IV [K05869; EC 2.7.11.17]
CAMK4 (119948853): calcium/calmodulin-dependent protein kinase IV [K05869; EC 2.7.11.17]
NFKBIE (119940643): NF-kappa-B inhibitor epsilon [K05872]
PRKCD (119919973): novel protein kinase C delta type [K06068; EC 2.7.11.13]
PDPK1 (119941960): 3-phosphoinositide dependent protein kinase-1 [K06276; EC 2.7.11.1]
RAPGEF1 (119926795): Rap guanine nucleotide exchange factor 1 [K06277]
SHC1 (119947308): SHC-transforming protein 1 [K06279]
ABL1 (119927385): abelson tyrosine-protein kinase 1 [K06619; EC 2.7.10.2]
YWHAE (119939179): 14-3-3 protein epsilon [K06630]
SH2B2 (119939474): SH2B adapter protein 2 [K07193]
IKBKB (119928394): inhibitor of nuclear factor kappa-B kinase subunit beta [K07209; EC 2.7.11.10]
119928905: tyrosine-protein phosphatase non-receptor type 11 [K07293; EC 3.1.3.48]
PTPN11 (119942841): tyrosine-protein phosphatase non-receptor type 11 [K07293; EC 3.1.3.48]
KRAS (119948840): GTPase KRas [K07827]
NRAS (119930533): GTPase NRas [K07828]
RAP1B (119936996): Ras-related protein Rap-1B [K07836]
119919844: receptor-interacting serine/threonine-protein kinase 2 [K08846; EC 2.7.11.1]
RIPK2 (119927105): receptor-interacting serine/threonine-protein kinase 2 [K08846; EC 2.7.11.1]
MATK (119949295): megakaryocyte-associated tyrosine kinase [K08888; EC 2.7.10.2]
FOXO3 (119940596): forkhead box protein O3 [K09408]
GAB1 (119935592): GRB2-associated-binding protein 1 [K09593]
TP73 (119928403): tumor protein p73 [K10148]
SORT1 (119930524): sortilin [K12388]
NTF4 (119933386): neurotrophin 4 [K12457]
SH2B3 (119942677): SH2B adaptor protein 1/3 [K12459]
SH2B1 (119942721): SH2B adaptor protein 1/3 [K12459]
KIDINS220 (119950366): ankyrin repeat-rich membrane spanning protein [K12460]
FRS2 (119937093): fibroblast growth factor receptor substrate 2 [K12461]
ARHGDIA (119923478): Rho GDP-dissociation inhibitor [K12462]
ARHGDIG (119942246): Rho GDP-dissociation inhibitor [K12462]
ARHGDIB (119946921): Rho GDP-dissociation inhibitor [K12462]
PRDM4 (119937114): PR domain zinc finger protein 4 [K12463; EC 2.1.1.-]
IRS1 (119930544): insulin receptor substrate 1 [K16172]
SHC2 (119950507): SHC-transforming protein 2 [K17447]

This pathway is Neurotrophin signaling pathway - Tachyglossus aculeatus (Australian echidna).
KEGG pathway tacu04722
Class: Organismal Systems > Nervous system
